FAD biosynthesis in Pseudoduganella ginsengisoli

Class: Cofactor biosynthesis. Proteins placed by automatic annotation (unreviewed entries).

Sub-pathway: FAD from FMN
Step 1 of 1: FAD synthase (EC 2.7.7.2); riboflavin kinase (EC 2.7.1.26). Genes: GM668_00435 (A0A6L6PTK4)
  FMN + ATP + H(+) = FAD + diphosphate [RHEA:17237]
  riboflavin + ATP = FMN + ADP + H(+) [RHEA:14357]
